Pentose phosphate pathway in Sphaeroforma arctica JP610

Class: Carbohydrate degradation. Proteins placed by automatic annotation (unreviewed entries).

Sub-pathway: D-ribose 5-phosphate from D-ribulose 5-phosphate (non-oxidative stage)
Step 1 of 1: ribose-5-phosphate isomerase (EC 5.3.1.6). Genes: SARC_09909 (A0A0L0FLI3)
  aldehydo-D-ribose 5-phosphate = D-ribulose 5-phosphate [RHEA:14657]

Sub-pathway: D-glyceraldehyde 3-phosphate and beta-D-fructose 6-phosphate from D-ribose 5-phosphate and D-xylulose 5-phosphate (non-oxidative stage)
Step 2 of 3: transaldolase (EC 2.2.1.2). Genes: SARC_00918 (A0A0L0GFB9)
  D-sedoheptulose 7-phosphate + D-glyceraldehyde 3-phosphate = D-erythrose 4-phosphate + beta-D-fructose 6-phosphate [RHEA:17053]

Sub-pathway: D-ribulose 5-phosphate from D-glucose 6-phosphate (oxidative stage)
Step 1 of 3: glucose-6-phosphate dehydrogenase (NADP(+)) (EC 1.1.1.49); glucose-6-phosphate dehydrogenase [NAD(P)(+)] (EC 1.1.1.363). Genes: SARC_11470 (A0A0L0FGW4)
  D-glucose 6-phosphate + NADP(+) = 6-phospho-D-glucono-1,5-lactone + NADPH + H(+) [RHEA:15841]
Step 2 of 3: 6-phosphogluconolactonase (EC 3.1.1.31). Genes: SARC_11993 (A0A0L0FFC6)
  6-phospho-D-glucono-1,5-lactone + H2O = 6-phospho-D-gluconate + H(+) [RHEA:12556]
Step 3 of 3: phosphogluconate dehydrogenase (NADP(+)-dependent, decarboxylating) (EC 1.1.1.44). Genes: SARC_03904 (A0A0L0G4P8)
  6-phospho-D-gluconate + NADP(+) = D-ribulose 5-phosphate + CO2 + NADPH [RHEA:10116]
